Glutathione metabolism - Sphingobacterium oryzagri
KEGG pathway sop00480
Organism: Sphingobacterium oryzagri (Prokaryotes > Bacteria > Bacteroidota > Sphingobacterium)
Projected from a reference pathway through KEGG orthologs, so not all of it need apply to this organism.
Only part of this genome's gene assignments is listed here.
Class: Metabolism > Metabolism of other amino acids

## Reactions
  Glutathione => Glutathione disulfide. Hydrogen peroxide + 2 Glutathione <=> Glutathione disulfide + 2 H2O (R00274, EC 1.11.1.9). Catalysed by glutathione peroxidase: PQ465_10310, PQ465_13410.
  NADP+ => NADPH. Isocitrate + NADP+ <=> 2-Oxoglutarate + CO2 + NADPH + H+ (R00267, EC 1.1.1.42). Catalysed by isocitrate dehydrogenase: icd (PQ465_12840).
  NADP+ => NADPH. 6-Phospho-D-gluconate + NADP+ <=> D-Ribulose 5-phosphate + CO2 + NADPH + H+ (R01528, EC 1.1.1.44). Catalysed by 6-phosphogluconate dehydrogenase: gndA (PQ465_09255).
  NADP+ => NADPH. beta-D-Glucose 6-phosphate + NADP+ <=> D-Glucono-1,5-lactone 6-phosphate + NADPH + H+ (R02736, EC 1.1.1.363, 1.1.1.49). Catalysed by glucose-6-phosphate 1-dehydrogenase: zwf (PQ465_09260).
